Dimethylallyl diphosphate biosynthesis in Verticillium nonalfalfae

Class: Isoprenoid biosynthesis. Proteins placed by automatic annotation (unreviewed entries).

Sub-pathway: dimethylallyl diphosphate from isopentenyl diphosphate
Step 1 of 1: isopentenyl-diphosphate Delta-isomerase (EC 5.3.3.2). Genes: IDI1 (D7B24_007181, A0A3M9Y8Z8)
  isopentenyl diphosphate = dimethylallyl diphosphate [RHEA:23284]
